Pathway: Lysine biosynthesis - Chryseobacterium oryzae
KEGG pathway corz00300
Organism: Chryseobacterium oryzae (Prokaryotes > Bacteria > Bacteroidota > Chryseobacterium)
Projected from a reference pathway through KEGG orthologs, so not all of it need apply to this organism.
Class: Metabolism > Amino acid metabolism

## Lysine biosynthesis, succinyl-DAP pathway, aspartate => lysine (module M00016, partly present)
1) L-Aspartate => 4-Phospho-L-aspartate. ATP + L-Aspartate <=> ADP + 4-Phospho-L-aspartate (R00480, EC 2.7.2.4). Catalysed by aspartate kinase: MTP08_03375; bifunctional aspartokinase / homoserine dehydrogenase 1: MTP08_02330.
2) 4-Phospho-L-aspartate => L-Aspartate 4-semialdehyde. L-Aspartate 4-semialdehyde + Orthophosphate + NADP+ <=> 4-Phospho-L-aspartate + NADPH + H+ (R02291, EC 1.2.1.11). Catalysed by aspartate-semialdehyde dehydrogenase: MTP08_12790.
3) L-Aspartate 4-semialdehyde => (2S,4S)-4-Hydroxy-2,3,4,5-tetrahydrodipicolinate. L-Aspartate 4-semialdehyde + Pyruvate <=> (2S,4S)-4-Hydroxy-2,3,4,5-tetrahydrodipicolinate + H2O (R10147, EC 4.3.3.7). Catalysed by 4-hydroxy-tetrahydrodipicolinate synthase: dapA (MTP08_11780).
4) (2S,4S)-4-Hydroxy-2,3,4,5-tetrahydrodipicolinate => 2,3,4,5-Tetrahydrodipicolinate. 2,3,4,5-Tetrahydrodipicolinate + NAD+ + H2O <=> (2S,4S)-4-Hydroxy-2,3,4,5-tetrahydrodipicolinate + NADH + H+ (R04198, EC 1.17.1.8). Catalysed by 4-hydroxy-tetrahydrodipicolinate reductase: dapB (MTP08_11300). Alternatively: 2,3,4,5-Tetrahydrodipicolinate + NADP+ + H2O <=> (2S,4S)-4-Hydroxy-2,3,4,5-tetrahydrodipicolinate + NADPH + H+ (R04199, EC 1.17.1.8). Catalysed by 4-hydroxy-tetrahydrodipicolinate reductase: dapB.
5) 2,3,4,5-Tetrahydrodipicolinate => N-Succinyl-2-L-amino-6-oxoheptanedioate. Succinyl-CoA + 2,3,4,5-Tetrahydrodipicolinate + H2O <=> CoA + N-Succinyl-2-L-amino-6-oxoheptanedioate (R04365, EC 2.3.1.117). Catalysed by 2,3,4,5-tetrahydropyridine-2,6-dicarboxylate N-succinyltransferase: MTP08_06845.
6) N-Succinyl-2-L-amino-6-oxoheptanedioate <=> N-Succinyl-LL-2,6-diaminoheptanedioate. N-Succinyl-LL-2,6-diaminoheptanedioate + 2-Oxoglutarate <=> N-Succinyl-2-L-amino-6-oxoheptanedioate + L-Glutamate (R04475, EC 2.6.1.17). Catalysed by acetylornithine/N-succinyldiaminopimelate aminotransferase: MTP08_07245, MTP08_11065.
7) N-Succinyl-LL-2,6-diaminoheptanedioate => LL-2,6-Diaminoheptanedioate. Reaction R02734. No gene is listed for this step.
8) LL-2,6-Diaminoheptanedioate <=> meso-2,6-Diaminoheptanedioate (R02735, EC 5.1.1.7). Catalysed by diaminopimelate epimerase: dapF (MTP08_07390).
9) meso-2,6-Diaminoheptanedioate => L-Lysine. meso-2,6-Diaminoheptanedioate <=> L-Lysine + CO2 (R00451, EC 4.1.1.20). Catalysed by diaminopimelate decarboxylase: lysA (MTP08_13720).

## Further reactions
  meso-2,6-Diaminoheptanedioate => UDP-N-acetylmuramoyl-L-alanyl-gamma-D-glutamyl-meso-2,6-diaminopimelate. ATP + UDP-N-acetylmuramoyl-L-alanyl-D-glutamate + meso-2,6-Diaminoheptanedioate <=> ADP + Orthophosphate + UDP-N-acetylmuramoyl-L-alanyl-gamma-D-glutamyl-meso-2,6-diaminopimelate (R02788, EC 6.3.2.13). Catalysed by UDP-N-acetylmuramoyl-L-alanyl-D-glutamate--2,6-diaminopimelate ligase: MTP08_13815.
  UDP-N-acetylmuramoyl-L-alanyl-gamma-D-glutamyl-meso-2,6-diaminopimelate => UDP-N-acetylmuramoyl-L-alanyl-D-glutamyl-6-carboxy-L-lysyl-D-alanyl-D-alanine. ATP + UDP-N-acetylmuramoyl-L-alanyl-gamma-D-glutamyl-meso-2,6-diaminopimelate + D-Alanyl-D-alanine <=> ADP + Orthophosphate + UDP-N-acetylmuramoyl-L-alanyl-D-glutamyl-6-carboxy-L-lysyl-D-alanyl-D-alanine (R04617, EC 6.3.2.10). Catalysed by Alr-MurF fusion protein: MTP08_00015; UDP-N-acetylmuramoyl-tripeptide--D-alanyl-D-alanine ligase: MTP08_09615.
  L-Homoserine <=> L-Aspartate 4-semialdehyde. L-Homoserine + NAD+ <=> L-Aspartate 4-semialdehyde + NADH + H+ (R01773, EC 1.1.1.3). Catalysed by bifunctional aspartokinase / homoserine dehydrogenase 1: MTP08_02330.
  L-Homoserine <=> L-Aspartate 4-semialdehyde. L-Homoserine + NADP+ <=> L-Aspartate 4-semialdehyde + NADPH + H+ (R01775, EC 1.1.1.3). Catalysed by bifunctional aspartokinase / homoserine dehydrogenase 1: MTP08_02330.
